One subsystem of EMBL GEMs Bacillus chagannorensis DSM 18086, a genome-scale metabolic model of Bacillus chagannorensis DSM 18086: 3 reactions and 3 genes.
The model file names no subsystems; reactions are grouped by the subsystem or pathway that their identifiers have in BiGG, VMH, KEGG or MetaCyc, so a group may be only a fragment of its pathway.

1. Adenylate kinase (Inorganic triphosphate), EC 2.7.4.3
   AMP + Inorganic triphosphate <-> ADP + Diphosphate  (cytosol)
   Genes: WP_026696976.1

2. CMP deaminase, EC 3.5.4.12
   CMP + H+ + H2O -> Ammonium + UMP  (cytosol)
   Genes: WP_026696768.1

3. CTP synthase  NH3, EC 6.3.4.2
   ATP + Ammonium + UTP -> ADP + CTP + 2 H+ + Phosphate  (cytosol)
   Genes: WP_026698829.1

Genes: WP_026696976.1, WP_026696768.1, WP_026698829.1

Subsystem: Nucleotide Metabolism